Lipid metabolism > lipid A biosynthesis > UDP-3-O-(3-hydroxymyristoyl)glucosamine N-acyltransferase (LpxD)
Allium sativum, MapMan bin assignment (PLAZA 5.0)

Identifier: 5.6.3
Parent bin: Lipid metabolism > lipid A biosynthesis

Genes assigned to this bin (1):
- Asa4G00866
